# Dilated cardiomyopathy - Panthera uncia (snow leopard)
KEGG pathway puc05414
Organism: Panthera uncia (snow leopard) (Eukaryotes > Animals > Mammals > Carnivora)
Projected from a reference pathway through KEGG orthologs, so not all of it need apply to this organism.
Class: Human Diseases > Cardiovascular disease

[Interactions and regulation (reference wiring, genes placed by orthology)]
- LAMA1/LAMA2 binds DAG1.
- DAG1 binds DAG1.
- DAG1 binds the complex of SGCD + SGCG/SGCZ + SGCB + SGCA/SGCE.
- The complex of ITGA1 group (ITGA1, ITGA2B, ITGA3, ITGA4, ITGA5, ITGA6, ITGA7, ITGA8, ITGA9, ITGA10, ITGA11, ITGAV, 125918095 [ITGA2], 125918098 [ITGA2]) + ITGB1 group (ITGB1, ITGB3, ITGB4, ITGB5, ITGB6, ITGB7, ITGB8) binds ACTG1/ACTB.
- SSPN binds the complex of SGCD + SGCG/SGCZ + SGCB + SGCA/SGCE.
- CAV3 binds NOS1.
- NOS1 binds the complex of SNTA1/SNTB2 + DTNA.
- ADRB1 activates GNAS/125917302 [GNAS]/125918189 [GNAS].
- GNAS/125917302 [GNAS]/125918189 [GNAS] activates ADCY1 group (ADCY1, ADCY2, ADCY3, ADCY4, ADCY5, ADCY6, ADCY7, ADCY8, ADCY9).
- ADCY1 group activates 3',5'-Cyclic AMP.
- 3',5'-Cyclic AMP activates PRKACB/PRKACA.
- PRKACB/PRKACA activates CACNA1C group (CACNA1C, CACNA1F, CACNA1S, CACNB1, CACNB2, CACNB3, CACNB4, CACNA2D1, CACNA2D2, CACNA2D3, CACNA2D4, CACNG1, CACNG2, CACNG3, CACNG4, CACNG5, CACNG6, CACNG7, CACNG8) and RYR2 by phosphorylation.
- PRKACB/PRKACA inhibits PLN by phosphorylation.
- PLN inhibits ATP2A2/ATP2A3/ATP2A1.
- TNNC1 binds 125917309 [TNNI3]/125918195 [TNNI3] and TNNT2.
- TNNT2 binds 125917309 [TNNI3]/125918195 [TNNI3] and TPM1 group (TPM1, TPM2, TPM3, TPM4, 125922516 [TPM3]).
- 125917309 [TNNI3]/125918195 [TNNI3] binds ACTC1.
- ACTC1 binds TPM1 group and 125910332 [MYH6_7].
- 125910332 [MYH6_7] binds MYL3 and MYL2.
- MYBPC3 binds 125910332 [MYH6_7].

[Genes]
- TNF (125938466): tumor necrosis factor [K03156]
- ADRB1 (125933165): adrenergic receptor beta-1 [K04141]
- PRKACB (125912461): cAMP-dependent protein kinase catalytic subunit beta isoform X1 [K04345; EC 2.7.11.11]
- PRKACA (125929088): cAMP-dependent protein kinase catalytic subunit alpha isoform X1 [K04345; EC 2.7.11.11]
- 125917302: neuroendocrine secretory protein 55 [K04632]
- 125918189: neuroendocrine secretory protein 55 [K04632]
- GNAS (125936451): guanine nucleotide-binding protein G(s) subunit alpha isoforms XLas isoform X1 [K04632]
- CACNA1C (125920056): voltage-dependent calcium channel L type alpha-1C [K04850]
- CACNA1F (125931680): voltage-dependent calcium channel L type alpha-1F [K04853]
- CACNA1S (125925380): voltage-dependent calcium channel L type alpha-1S [K04857]
- CACNA2D1 (125929852): voltage-dependent calcium channel alpha-2/delta-1 [K04858]
- CACNA2D2 (125930356): voltage-dependent calcium channel alpha-2/delta-2 [K04859]
- CACNA2D3 (125929488): voltage-dependent calcium channel alpha-2/delta-3 [K04860]
- CACNA2D4 (125918702): voltage-dependent calcium channel alpha-2/delta-4 [K04861]
- CACNB1 (125926472): voltage-dependent calcium channel beta-1 [K04862]
- CACNB2 (125919993): voltage-dependent calcium channel beta-2 [K04863]
- CACNB3 (125919010): voltage-dependent calcium channel beta-3 [K04864]
- CACNB4 (125911409): voltage-dependent calcium channel beta-4 [K04865]
- CACNG1 (125926691): voltage-dependent calcium channel gamma-1 [K04866]
- CACNG2 (125919923): voltage-dependent calcium channel gamma-2 [K04867]
- CACNG3 (125928640): voltage-dependent calcium channel gamma-3 [K04868]
- CACNG4 (125927695): voltage-dependent calcium channel gamma-4 [K04869]
- CACNG5 (125926693): voltage-dependent calcium channel gamma-5 [K04870]
- CACNG6 (125915583): voltage-dependent calcium channel gamma-6 [K04871]
- CACNG7 (125915582): voltage-dependent calcium channel gamma-7 [K04872]
- CACNG8 (125915580): voltage-dependent calcium channel gamma-8 [K04873]
- RYR2 (125933228): ryanodine receptor 2 [K04962]
- IGF1 (125919488): insulin-like growth factor I isoform X1 [K05459]
- LAMA1 (125914808): laminin, alpha 1/2 [K05637]
- LAMA2 (125937984): laminin, alpha 1/2 [K05637]
- ACTG1 (125926261): actin, cytoplasmic 2 [K05692]
- ACTB (125928308): actin, cytoplasmic 1 [K05692]
- ITGB1 (125918681): integrin beta-1 isoform X1 [K05719]
- SLC8A3 (125909391): solute carrier family 8 (sodium/calcium exchanger) [K05849]
- 125918042: solute carrier family 8 (sodium/calcium exchanger) [K05849]
- 125918539: solute carrier family 8 (sodium/calcium exchanger) [K05849]
- SLC8A1 (125937275): solute carrier family 8 (sodium/calcium exchanger) [K05849]
- PLN (125938856): phospholamban [K05852]
- ATP2A2 (125914188): sarcoplasmic/endoplasmic reticulum calcium ATPase 2 isoform X1 [K05853; EC 7.2.2.10]
- ATP2A3 (125926925): sarcoplasmic/endoplasmic reticulum calcium ATPase 3 isoform X1 [K05853; EC 7.2.2.10]
- ATP2A1 (125928010): sarcoplasmic/endoplasmic reticulum calcium ATPase 1 [K05853; EC 7.2.2.10]
- TNNC1 (125929448): troponin C, slow skeletal and cardiac muscles [K05865]
- DAG1 (125929353): dystroglycan 1 [K06265]
- ITGA2B (125926633): integrin alpha-IIb [K06476]
- ITGA1 (125934599): integrin alpha-1 isoform X1 [K06480]
- 125918095: integrin alpha-2 [K06481]
- 125918098: integrin alpha-2 [K06481]
- ITGA3 (125926426): integrin alpha-3 [K06482]
- ITGA4 (125911511): integrin alpha-4 isoform X1 [K06483]
- ITGA5 (125919148): integrin alpha-5 [K06484]
- ITGA6 (125911548): integrin alpha-6 isoform X1 [K06485]
- ITGAV (125911491): integrin alpha-V [K06487]
- ITGB3 (125927330): integrin beta-3 [K06493]
- ITGB4 (125926357): integrin beta-4 isoform X1 [K06525]
- ITGA7 (125919183): integrin alpha-7 isoform X1 [K06583]
- ITGA8 (125918614): integrin alpha 8 [K06584]
- ITGA9 (125921436): integrin alpha 9 [K06585]
- ITGA10 (125912176): integrin alpha 10 [K06586]
- ITGA11 (125910096): integrin alpha 11 [K06587]
- ITGB5 (125921789): integrin beta-5 [K06588]
- ITGB6 (125911873): integrin beta-6 isoform X1 [K06589]
- ITGB7 (125919112): integrin beta-7 isoform X1 [K06590]
- ITGB8 (125929987): integrin beta-8 [K06591]
- DES (125911143): desmin [K07610]
- ADCY1 (125930396): adenylate cyclase type 1 [K08041; EC 4.6.1.1]
- ADCY2 (125934726): adenylate cyclase type 2 isoform X1 [K08042; EC 4.6.1.1]
- ADCY3 (125937626): adenylate cyclase type 3 isoform X1 [K08043; EC 4.6.1.1]
- ADCY4 (125909634): adenylate cyclase type 4 isoform X1 [K08044; EC 4.6.1.1]
- ADCY5 (125921018): adenylate cyclase type 5 [K08045; EC 4.6.1.1]
- ADCY6 (125919005): adenylate cyclase type 6 isoform X1 [K08046; EC 4.6.1.1]
- ADCY7 (125915408): adenylate cyclase type 7 isoform X1 [K08047; EC 4.6.1.1]
- ADCY8 (125924401): adenylate cyclase type 8 [K08048; EC 4.6.1.1]
- ADCY9 (125926198): adenylate cyclase type 9 [K08049; EC 4.6.1.1]
- 125922516: LOW QUALITY PROTEIN: tropomyosin alpha-3 chain-like [K09290]
- TPM3 (125925744): tropomyosin alpha-3 chain isoform X1 [K09290]
- 125917496: angiotensinogen-like isoform X1 [K09821]
- 125918486: angiotensinogen-like isoform X1 [K09821]
- MYL2 (125914180): myosin regulatory light chain 2, ventricular\/cardiac muscle isoform [K10351]
- TPM1 (125910067): tropomyosin alpha-1 chain isoform X1 [K10373]
- TPM2 (125919368): tropomyosin beta chain isoform X1 [K10374]
- TPM4 (125929170): tropomyosin alpha-4 chain isoform X1 [K10375]
- 125917309: troponin I, cardiac muscle [K12044]
- 125918195: troponin I, cardiac muscle [K12044]
- TNNT2 (125925397): troponin T, cardiac muscle [K12045]
- ACTC1 (125909814): actin, alpha cardiac muscle 1 [K12314]
- SGCD (125934506): delta-sarcoglycan [K12563]
- SGCG (125933661): gamma-sarcoglycan [K12564]
- SGCA (125926421): alpha-sarcoglycan [K12565]
- SGCB (125923635): beta-sarcoglycan [K12566]
- TTN (125911525): titin isoform X1 [K12567; EC 2.7.11.1]
- MYBPC3 (125934091): myosin-binding protein C, cardiac-type [K12568]
- LMNA (125925687): lamin isoform X1 [K12641]
- MYL3 (125929299): myosin light chain 3 [K12749]
- CAV3 (125929595): caveolin-3 [K12959]
- NOS1 (125914124): nitric oxide synthase, brain [K13240; EC 1.14.13.39]
- TGFB1 (125915432): transforming growth factor beta-1 proprotein isoform X1 [K13375]
- TGFB2 (125925521): transforming growth factor beta-2 proprotein isoform X1 [K13376]
- TGFB3 (125908676): transforming growth factor beta-3 proprotein [K13377]
- 125910332: myosin-6 [K17751]
- SSPN (125920177): sarcospan [K22194]
- SNTA1 (125936103): alpha-syntrophin [K24063]
- SNTB2 (125916294): beta-2-syntrophin [K24064]
- DTNA (125914675): dystrobrevin alpha [K26998]
- SGCE (125929917): epsilon-sarcoglycan [K27061]
- SGCZ (125923416): zeta-sarcoglycan [K27062]
